Protein modification > targeting peptide maturation > mitochondrion > IMP inner mitochondrial membrane signal peptidase heterodimer > component IMP2
Phyllostachys edulis, MapMan bin assignment (PLAZA 5.0)

Identifier: 18.11.2.1.2
Parent bin: Protein modification > targeting peptide maturation > mitochondrion > IMP inner mitochondrial membrane signal peptidase heterodimer

Genes assigned to this bin (3):
- PH02Gene11018
- PH02Gene28866
- PH02Gene48947
